A KEGG organism pathway
Organism: Mycoplasma tauri (Prokaryotes > Bacteria > Mycoplasmatota > Mycoplasma)
Derived from the reference map by orthology, which does not show that the pathway is active here.
Only part of this genome's gene assignments is listed here.

## Reactions
* Enzyme N6-(dihydrolipoyl)lysine => Enzyme N6-(lipoyl)lysine. Enzyme N6-(dihydrolipoyl)lysine + NAD+ <=> Enzyme N6-(lipoyl)lysine + NADH + H+ (R07618, EC 1.8.1.4). Catalysed by dihydrolipoyl dehydrogenase: lpdA (JS510_02285).

Name of this pathway: Valine, leucine and isoleucine degradation - Mycoplasma tauri
KEGG pathway mtau00280
Class: Metabolism > Amino acid metabolism
